# Secondary metabolism > phenolics > flavonoid biosynthesis > flavonols > flavonol synthase

Organism: Utricularia gibba
Source: MapMan bin assignment (PLAZA 5.0)

Genes assigned to this bin (1):
- unitig_27.g24907

Identifier: 9.2.2.6.1
Parent bin: Secondary metabolism > phenolics > flavonoid biosynthesis > flavonols
